L-tryptophan biosynthesis in Legionella longbeachae NSW150

Class: Amino-acid biosynthesis. Proteins placed by automatic annotation (unreviewed entries).

Sub-pathway: L-tryptophan from chorismate
Step 1 of 5: anthranilate synthase (EC 4.1.3.27). Genes: trpE (LLO_2266, D3HJS5)
  chorismate + L-glutamine = anthranilate + pyruvate + L-glutamate + H(+) [RHEA:21732]
Step 2 of 5: anthranilate phosphoribosyltransferase (EC 2.4.2.18). Genes: trpD (LLO_2029, D3HJ34)
  N-(5-phospho-beta-D-ribosyl)anthranilate + diphosphate = 5-phospho-alpha-D-ribose 1-diphosphate + anthranilate [RHEA:11768]
Step 3 of 5: phosphoribosylanthranilate isomerase (EC 5.3.1.24). Genes: trpF (LLO_1172, D3HRK1)
  N-(5-phospho-beta-D-ribosyl)anthranilate = 1-(2-carboxyphenylamino)-1-deoxy-D-ribulose 5-phosphate [RHEA:21540]
Step 4 of 5: indole-3-glycerol-phosphate synthase (EC 4.1.1.48). Genes: trpC (LLO_2030, D3HJ35)
  1-(2-carboxyphenylamino)-1-deoxy-D-ribulose 5-phosphate + H(+) = (1S,2R)-1-C-(indol-3-yl)glycerol 3-phosphate + CO2 + H2O [RHEA:23476]
Step 5 of 5: tryptophan synthase (EC 4.2.1.20). Genes: trpB (LLO_1173, D3HRK2), trpA (LLO_1174, D3HRK3)
  (1S,2R)-1-C-(indol-3-yl)glycerol 3-phosphate + L-serine = D-glyceraldehyde 3-phosphate + L-tryptophan + H2O [RHEA:10532]
